Fatty acid biosynthesis in Homoserinimonas aerilata

Class: Lipid metabolism. Proteins placed by automatic annotation (unreviewed entries).

Member: beta-ketoacyl-[acyl-carrier-protein] synthase I (EC 2.3.1.41); beta-ketoacyl-[acyl-carrier-protein] synthase II (EC 2.3.1.179). Genes: FB562_0958 (A0A542YIG5)
  a fatty acyl-[ACP] + malonyl-[ACP] + H(+) = a 3-oxoacyl-[ACP] + holo-[ACP] + CO2 [RHEA:22836]
  (9Z)-hexadecenoyl-[ACP] + malonyl-[ACP] + H(+) = 3-oxo-(11Z)-octadecenoyl-[ACP] + holo-[ACP] + CO2 [RHEA:55040]
Other members. Genes: acpP (FB562_0959, A0A542YIG9)
